Organism: Homo sapiens
Evidence: text mining, prediction, high-throughput screens or automatic expansion of pathway diagrams; not curated as such by hand

Text-mined or predicted regulation:
PRDM1 (PR domain zinc finger protein 1) induces transcription of [this gene product] [ExTRI; PMID 12626569]
Transcription factors without a cited paper, each regulates transcription of [this gene product]: E2F4, EGR1, ETS1, FOXA1, FOXP1, TFAP2C [PAZAR, DoRothEA confidence D]; SETDB1, ZNF274 [ReMap, DoRothEA confidence D]

Target: ZFP1
Identifier: Q6P2D0
Protein name: Zinc finger protein 1 homolog